A KEGG organism pathway
Organism: Dickeya solani IPO 2222 (Prokaryotes > Bacteria > Enterobacteria > Dickeya)
Derived from the reference map by orthology, which does not show that the pathway is active here.

Interactions and regulation (reference wiring, genes placed by orthology)
  C18G peptide activates A4U42_20480 [phoQ].
  A4U42_20480 [phoQ] activates A4U42_20475 [phoP].
  A4U42_20475 [phoP] induces expression of A4U42_09990 [pagP], A4U42_09025 [arnB], A4U42_09030 [arnC], A4U42_09035 [arnA], A4U42_09040 [arnD], arnT, A4U42_09050 [arnE] and A4U42_09055 [arnF].
  A4U42_19720 [prtC] group (A4U42_19720 [prtC], A4U42_19725 [prtC], A4U42_19730 [prtC], A4U42_19755 [prtC]) inhibits LL-37.
  A4U42_06910 [basS] activates A4U42_06905 [basR].
  A4U42_06905 [basR] induces expression of A4U42_09025 [arnB], A4U42_09030 [arnC], A4U42_09035 [arnA], A4U42_09040 [arnD], arnT, A4U42_09050 [arnE], A4U42_09055 [arnF] and A4U42_06900 [eptA].
  A4U42_00365 [sapA] binds A4U42_00370 [sapB].
  A4U42_00380 [sapD] binds A4U42_00370 [sapB].
  A4U42_00385 [sapF] binds A4U42_00375 [sapC].
  A4U42_14070 [cutF] activates cpxA.
  cpxA activates A4U42_08015 [cpxR].
  A4U42_08015 [cpxR] induces expression of amiC/A4U42_06085 [amiABC], A4U42_00600 [ldtA_B_C_E], A4U42_03495 [degP], A4U42_08690 [dsbA] and A4U42_07095 [PPIA].
  A4U42_01715 [acrA]/A4U42_14640 [acrA] binds A4U42_01710 [acrB]/A4U42_14635 [acrB].
  The complex of A4U42_01715 [acrA]/A4U42_14640 [acrA] + A4U42_01710 [acrB]/A4U42_14635 [acrB] binds A4U42_10860 [tolC]/A4U42_13630 [tolC].
  A4U42_14020 [lpxA] activates KDO2-lipid A.
  A4U42_04080 [dltD] binds A4U42_04075 [dltB].
  A4U42_04065 [dltC] binds D-Alanine.

Genes
  A4U42_20480: sensor protein PhoQ [K07637; EC 2.7.13.3]
  A4U42_20475: DNA-binding response regulator [K07660]
  A4U42_08590: phosphoethanolamine transferase [K12975; EC 2.7.8.42]
  A4U42_09990: phospholipid:lipid A palmitoyltransferase [K12973; EC 2.3.1.251]
  A4U42_09025: UDP-4-amino-4-deoxy-L-arabinose--oxoglutarate aminotransferase [K07806; EC 2.6.1.87]
  A4U42_09030: undecaprenyl-phosphate 4-deoxy-4-formamido-L-arabinose transferase [K10012; EC 2.4.2.53]
  A4U42_09035: bifunctional UDP-glucuronic acid oxidase/UDP-4-amino-4-deoxy-L-arabinose formyltransferase [K10011; EC 2.1.2.13, 1.1.1.305]
  A4U42_09040: 4-deoxy-4-formamido-L-arabinose-phosphoundecaprenol deformylase [K13014; EC 3.5.1.-]
  arnT (A4U42_09045): 4-amino-4-deoxy-L-arabinose lipid A transferase [K07264; EC 2.4.2.43]
  A4U42_09050: 4-amino-4-deoxy-L-arabinose-phospho-UDP flippase [K12962]
  A4U42_09055: 4-amino-4-deoxy-L-arabinose-phospho-UDP flippase [K12963]
  A4U42_06910: two-component sensor histidine kinase [K07643; EC 2.7.13.3]
  A4U42_06905: DNA-binding response regulator [K07771]
  A4U42_06900: phosphoethanolamine transferase EptA [K03760; EC 2.7.8.43]
  A4U42_00365: ABC transporter substrate-binding protein [K19226]
  A4U42_00370: peptide ABC transporter permease [K19227]
  A4U42_00375: peptide ABC transporter permease [K19228]
  A4U42_00380: peptide ABC transporter ATP-binding protein [K19229]
  A4U42_00385: peptide ABC transporter ATP-binding protein [K19230]
  A4U42_19720: serine 3-dehydrogenase [K01406; EC 3.4.24.40]
  A4U42_19725: serine 3-dehydrogenase [K01406; EC 3.4.24.40]
  A4U42_19730: serine 3-dehydrogenase [K01406; EC 3.4.24.40]
  A4U42_19755: serine 3-dehydrogenase [K01406; EC 3.4.24.40]
  A4U42_14070: copper homeostasis protein CutF [K06079]
  cpxA (A4U42_08020): two-component system sensor histidine kinase CpxA [K07640; EC 2.7.13.3]
  A4U42_08015: DNA-binding response regulator [K07662]
  A4U42_06085: N-acetylmuramoyl-L-alanine amidase [K01448; EC 3.5.1.28]
  amiC (A4U42_13845): N-acetylmuramoyl-L-alanine amidase [K01448; EC 3.5.1.28]
  A4U42_00600: peptidoglycan-binding protein [K19236]
  A4U42_03495: serine endoprotease [K04771; EC 3.4.21.107]
  A4U42_08690: protein disulfide isomerase [K03673; EC 1.8.4.15]
  A4U42_07095: peptidylprolyl isomerase [K03767; EC 5.2.1.8]
  A4U42_01715: efflux transporter periplasmic adaptor subunit [K03585]
  A4U42_14640: efflux transporter periplasmic adaptor subunit [K03585]
  A4U42_01710: aminoglycoside/multidrug transporter subunit AcrD [K18138]
  A4U42_14635: aminoglycoside/multidrug transporter subunit AcrD [K18138]
  A4U42_10860: outer membrane channel protein TolC [K12340]
  A4U42_13630: hypothetical protein [K12340]
  A4U42_14020: acyl-[acyl-carrier-protein]--UDP-N-acetylglucosamine O-acyltransferase [K00677; EC 2.3.1.129]
  A4U42_04070: D-alanine--poly(phosphoribitol) ligase [K03367; EC 6.1.1.13]
  A4U42_09635: alanine-phosphoribitol ligase [K03367; EC 6.1.1.13]
  A4U42_09640: alanine-phosphoribitol ligase [K03367; EC 6.1.1.13]
  A4U42_04075: membrane-bound O-acyltransferase [K03739]
  A4U42_04065: hypothetical protein [K14188; EC 6.1.1.13]
  A4U42_04080: DltD [K03740]

The pathway described above: Cationic antimicrobial peptide (CAMP) resistance - Dickeya solani IPO 2222
KEGG pathway dso01503
Class: Human Diseases > Drug resistance: antimicrobial
